Selenocysteinyl-tRNA(Sec) biosynthesis in Paracoccus thiocyanatus

Class: Aminoacyl-tRNA biosynthesis. Proteins placed by automatic annotation (unreviewed entries).

Sub-pathway: L-seryl-tRNA(Sec) from L-serine and tRNA(Sec)
Step 1 of 1: serine--tRNA ligase (EC 6.1.1.11). Genes: serS (DIE28_14820, A0A3D8P9X1)
  tRNA(Ser) + L-serine + ATP = L-seryl-tRNA(Ser) + AMP + diphosphate + H(+) [RHEA:12292]
  tRNA(Sec) + L-serine + ATP = L-seryl-tRNA(Sec) + AMP + diphosphate + H(+) [RHEA:42580]

Sub-pathway: selenocysteinyl-tRNA(Sec) from L-seryl-tRNA(Sec) (bacterial route)
Step 1 of 1: L-seryl-tRNA(Sec) selenium transferase (EC 2.9.1.1). Genes: selA (DIE28_03835, A0A3D8PG37)
  L-seryl-tRNA(Sec) + selenophosphate + H(+) = L-selenocysteinyl-tRNA(Sec) + phosphate [RHEA:22728]
